AGORA2 Klebsiella pneumoniae ERR2221116: ROS detoxification
Organism: Klebsiella pneumoniae ERR2221116
3 reactions and 6 genes.
Reactions are grouped by the subsystem they have in other AGORA2 strains.

- 2 H+ + 2 superoxide → Hydrogen peroxide + O2 in the cytoplasm. Superoxide Dismutase (EC 1.15.1.1), encoded by ERR2221116.contigs.RAST.CDS.381 or ERR2221116.contigs.RAST.CDS.3354 or ERR2221116.contigs.RAST.CDS.3364. KEGG R00275; MetaNetX MNXR104498.
- Hydrogen peroxide + Reduced thioredoxin → 2 H2O + Oxidized thioredoxin in the cytoplasm. hydrogen peroxide reductase (thioredoxin) (EC 1.11.1.7), encoded by ERR2221116.contigs.RAST.CDS.308. MetaNetX MNXR84323.
- 2 Hydrogen peroxide → 2 H2O + O2 in the cytoplasm. Hydrogen-Peroxide:Hydrogen-Peroxide Oxidoreductase Ec:1.11.1.6, encoded by ERR2221116.contigs.RAST.CDS.3543 or ERR2221116.contigs.RAST.CDS.2316. MetaNetX MNXR1045.